(R)-pantothenate biosynthesis in Caminicella sporogenes DSM 14501

Class: Cofactor biosynthesis. Proteins placed by automatic annotation (unreviewed entries).

Sub-pathway: (R)-pantoate from 3-methyl-2-oxobutanoate
Step 1 of 2: 3-methyl-2-oxobutanoate hydroxymethyltransferase (EC 2.1.2.11). Genes: panB (SAMN02745883_01050, A0A1M6P056)
  (6R)-5,10-methylene-5,6,7,8-tetrahydrofolate + 3-methyl-2-oxobutanoate + H2O = 2-dehydropantoate + (6S)-5,6,7,8-tetrahydrofolate [RHEA:11824]

Sub-pathway: beta-alanine from L-aspartate
Step 1 of 1: aspartate 1-decarboxylase (EC 4.1.1.11). Genes: panD (SAMN02745883_01052, A0A1M6P0H5)
  L-aspartate + H(+) = beta-alanine + CO2 [RHEA:19497]

Sub-pathway: (R)-pantothenate from (R)-pantoate and beta-alanine
Step 1 of 1: pantoate--beta-alanine ligase (AMP-forming) (EC 6.3.2.1). Genes: panC (SAMN02745883_01051, A0A1M6P0F5)
  (R)-pantoate + beta-alanine + ATP = (R)-pantothenate + AMP + diphosphate + H(+) [RHEA:10912]
